Hyaluronan biosynthesis in Jacana jacana

Class: Glycan biosynthesis. Proteins placed by automatic annotation (unreviewed entries).

Member: hyaluronan synthase (EC 2.4.1.212). Genes: Has2 (JACJAC_R05086, A0A7L2Z5M9)
  [hyaluronan](n) + UDP-N-acetyl-alpha-D-glucosamine = N-acetyl-beta-D-glucosaminyl-(1->4)-[hyaluronan](n) + UDP + H(+) [RHEA:20465]
  N-acetyl-beta-D-glucosaminyl-(1->4)-[hyaluronan](n) + UDP-alpha-D-glucuronate = [hyaluronan](n+1) + UDP + H(+) [RHEA:12528]
